A KEGG organism pathway
Organism: Epinephelus fuscoguttatus (brown-marbled grouper) (Eukaryotes > Animals > Fishes > other Teleostei)
Derived from the reference map by orthology, which does not show that the pathway is active here.

Reactions
  3-Methyl-2-oxobutanoic acid => L-Valine. L-Valine + 2-Oxoglutarate <=> 3-Methyl-2-oxobutanoic acid + L-Glutamate (R01214, EC 2.6.1.42). Catalysed by branched-chain amino acid aminotransferase: bcat2 (125880060), bcat1 (125883145).
  (S)-3-Methyl-2-oxopentanoic acid => L-Isoleucine. L-Isoleucine + 2-Oxoglutarate <=> (S)-3-Methyl-2-oxopentanoic acid + L-Glutamate (R02199, EC 2.6.1.42). Catalysed by branched-chain amino acid aminotransferase: bcat2, bcat1.
  L-Threonine => 2-Oxobutanoate. L-Threonine <=> 2-Oxobutanoate + Ammonia (R00996, EC 4.3.1.19). Catalysed by threonine dehydratase: 125903569; L-serine/L-threonine ammonia-lyase: 125890361, sdsl (125900975).
  L-Leucine <=> 4-Methyl-2-oxopentanoate. L-Leucine + 2-Oxoglutarate <=> 4-Methyl-2-oxopentanoate + L-Glutamate (R01090, EC 2.6.1.42). Catalysed by branched-chain amino acid aminotransferase: bcat2, bcat1.

Compounds on the reference map, across all species
Pyruvate; Acetyl-CoA; 2-Oxobutanoate; L-Leucine; 3-Methyl-2-oxobutanoic acid; L-Valine; L-Threonine; 4-Methyl-2-oxopentanoate; L-Isoleucine; (S)-3-Methyl-2-oxopentanoic acid; 2-Methylmaleate; alpha-Isopropylmalate; (R)-2-Methylmalate; 2-Isopropylmaleate; 3-Hydroxy-3-methyl-2-oxobutanoic acid; (2S)-2-Isopropyl-3-oxosuccinate; (R)-2,3-Dihydroxy-3-methylbutanoate; (2R,3S)-3-Isopropylmalate; (S)-2-Aceto-2-hydroxybutanoate; (R)-2,3-Dihydroxy-3-methylpentanoate; (S)-2-Acetolactate; D-erythro-3-Methylmalate; (R)-3-Hydroxy-3-methyl-2-oxopentanoate

This pathway is Valine, leucine and isoleucine biosynthesis - Epinephelus fuscoguttatus (brown-marbled grouper).
KEGG pathway efo00290
Class: Metabolism > Amino acid metabolism

Related pathways
  Glycine, serine and threonine metabolism; Valine, leucine and isoleucine degradation; Pyruvate metabolism
